Organism: Methylomonas methanica MC09. Proteins placed by automatic annotation (unreviewed entries).

Sub-pathway: precorrin-2 from uroporphyrinogen III
Step 1 of 1: uroporphyrinogen-III C-methyltransferase (EC 2.1.1.107); sirohydrochlorin ferrochelatase (EC 4.99.1.4); precorrin-2 dehydrogenase (EC 1.3.1.76). Genes: cysG (Metme_3717, F9ZWA4)
  uroporphyrinogen III + 2 S-adenosyl-L-methionine = precorrin-2 + 2 S-adenosyl-L-homocysteine + H(+) [RHEA:32459]
  siroheme + 2 H(+) = sirohydrochlorin + Fe(2+) [RHEA:24360]
  precorrin-2 + NAD(+) = sirohydrochlorin + NADH + 2 H(+) [RHEA:15613]

Pathway: siroheme biosynthesis (porphyrin-containing compound metabolism) in Methylomonas methanica MC09.
